A KEGG organism pathway
Organism: Hoylesella enoeca (Prokaryotes > Bacteria > Bacteroidota > Hoylesella)
Genes are placed on KEGG's reference pathway by orthology. The organism may not use every step.

[Genes]
- AS203_11960: D-alanyl-D-alanine dipeptidase [K08641; EC 3.4.13.22]
- AS203_00410: D-alanine--D-alanine ligase [K01921; EC 6.3.2.4]
- AS203_09815: UDP-N-acetylmuramoyl-tripeptide--D-alanyl-D-alanine ligase [K01798; EC 5.1.1.1, 6.3.2.10]
- AS203_10030: UDP-N-acetylmuramoyl-tripeptide--D-alanyl-D-alanine ligase [K01929; EC 6.3.2.10]
- AS203_00445: phospho-N-acetylmuramoyl-pentapeptide-transferase [K01000; EC 2.7.8.13]
- AS203_00500: UDP-N-acetylglucosamine--N-acetylmuramyl-(pentapeptide) pyrophosphoryl-undecaprenol N-acetylglucosamine transferase [K02563; EC 2.4.1.227]

The pathway described above: Vancomycin resistance - Hoylesella enoeca
KEGG pathway peo01502
Class: Human Diseases > Drug resistance: antimicrobial
